Organism: Miscanthus sinensis
Source: MapMan bin assignment (PLAZA 5.0)

Genes assigned to this bin (6):
Misin07G186600 Misin07G394100 Misin08G191100 Misin13G011300 Misin18G264800 Misin19G224300

MapMan bin: Cellular respiration > glycolysis > cytosolic glycolysis > glyceraldehyde 3-phosphate dehydrogenase activities > NAD-dependent glyceraldehyde 3-phosphate dehydrogenase
Identifier: 2.1.1.4.1
Parent bin: Cellular respiration > glycolysis > cytosolic glycolysis > glyceraldehyde 3-phosphate dehydrogenase activities
